A KEGG organism pathway
Organism: Francisella salimarina (Prokaryotes > Bacteria > other Gammaproteobacteria > Francisella)
Derived from the reference map by orthology, which does not show that the pathway is active here.

Reaction sequence 1 (genes listed for only part of it):
1) Pyruvate => (R)-2-Methylmalate. Reaction R07399. No gene is listed for this step.
2) (R)-2-Methylmalate <=> 2-Methylmaleate. (R)-2-Methylmalate <=> 2-Methylmaleate + H2O (R03896, EC 4.2.1.35). Catalysed by 3-isopropylmalate/(R)-2-methylmalate dehydratase large subunit: leuC (KQR59_00205); 3-isopropylmalate/(R)-2-methylmalate dehydratase small subunit: leuD (KQR59_00200).
3) 2-Methylmaleate <=> D-erythro-3-Methylmalate. 2-Methylmaleate + H2O <=> D-erythro-3-Methylmalate (R03898, EC 4.2.1.35). Catalysed by 3-isopropylmalate/(R)-2-methylmalate dehydratase large subunit: leuC; 3-isopropylmalate/(R)-2-methylmalate dehydratase small subunit: leuD.
4) D-erythro-3-Methylmalate <=> 2-Oxobutanoate. 2-Oxobutanoate + CO2 + NADH + H+ <=> D-erythro-3-Methylmalate + NAD+ (R00994, EC 1.1.1.85). Catalysed by 3-isopropylmalate dehydrogenase: leuB (KQR59_00195).

Further reactions:
Pyruvate => (S)-2-Acetolactate. (S)-2-Acetolactate + CO2 <=> 2 Pyruvate (R00226, EC 2.2.1.6). Catalysed by acetolactate synthase I/II/III large subunit: ilvB (KQR59_03745); acetolactate synthase I/III small subunit: KQR59_03750.
Itaconate <=> Itaconyl-CoA. ATP + Itaconate + CoA <=> ADP + Orthophosphate + Itaconyl-CoA (R02404, EC 6.2.1.5). Catalysed by succinyl-CoA synthetase alpha subunit: sucD (KQR59_02895); succinyl-CoA synthetase beta subunit: sucC (KQR59_02900).

This pathway is C5-Branched dibasic acid metabolism - Francisella salimarina.
KEGG pathway fsr00660
Class: Metabolism > Carbohydrate metabolism
